# Cobalamin transport and metabolism - Tenacibaculum maritimum
KEGG pathway tmar04980
Organism: Tenacibaculum maritimum (Prokaryotes > Bacteria > Bacteroidota > Tenacibaculum)
Derived from the reference map by orthology, which does not show that the pathway is active here.
Class: Organismal Systems > Digestive system

Interactions and regulation (reference wiring, genes placed by orthology)
- Key: -> activation, -| inhibition, => induced expression, =| repressed expression, --- binding, -+- dissociation, ..> indirect effect, -/- lost interaction, ... state change.
- yvqK -> Cob(II)alamin (binding/association)
- Cobamide coenzyme -> mutB/mutA
- Cobamide coenzyme --- MARIT_1346 [MMAA]
- MARIT_1346 [MMAA] --- mutB/mutA

Genes
- yvqK (MARIT_1893): Cob(I)yrinic acid a,c-diamide adenosyltransferase [K00798; EC 2.5.1.17]
- MARIT_1346: putative GTPase CC_2483 [K07588; EC 3.6.5.-]
- mutB (MARIT_0902): Methylmalonyl-COA mutase large subunit [K01847; EC 5.4.99.2]
- mutA (MARIT_0903): Methylmalonyl-CoA mutase small subunit [K01847; EC 5.4.99.2]
- metHa (MARIT_2616): Methionine synthase, homocysteine S-methyltransferase domain [K00548; EC 2.1.1.13]
- metHb (MARIT_2617): Methionine synthase, 5-methyltetrahydrofolate--homocysteine methyltransferase domain [K00548; EC 2.1.1.13]
